Pathway: ABC transporters - Caldicellulosiruptor acetigenus 6A
KEGG pathway clc02010
Organism: Caldicellulosiruptor acetigenus 6A (Prokaryotes > Bacteria > other Bacillota > Caldicellulosiruptor)
Genes are placed on KEGG's reference pathway by orthology. The organism may not use every step.
Class: Environmental Information Processing > Membrane transport

Interactions and regulation (reference wiring, genes placed by orthology):
  Key: -> activation, -| inhibition, => induced expression, =| repressed expression, --- binding, -+- dissociation, ..> indirect effect, -/- lost interaction, ... state change.
  Orthophosphate is linked to the complex of Calla_0853 [pstB] + Calla_0576 [pstA] + Calla_0575 [pstC] + Calla_0574 [pstS]/Calla_2478 [pstS] (relation type not given)
  Tungstate is linked to the complex of Calla_1287 [tupC] + Calla_1288 [tupB] + Calla_1289 [tupA] (relation type not given)
  Sodium cation is linked to the complex of Calla_0032 [natA] + Calla_0031 [natB] (relation type not given)
  Molybdate is linked to the complex of Calla_1187 [modB] + Calla_1188 [modA] (relation type not given)
  Maltose/Maltodextrin is linked to Calla_1463 [msmX] (relation type not given)
  Galactose oligosaccharide/Cyclomaltodextrin/Maltodextrin is linked to the complex of Calla_1463 [msmX] + Calla_2217 [ganQ] + Calla_2218 [ganP] + Calla_2214 [cycB] (relation type not given)
  L-Valine/L-Leucine/L-Isoleucine is linked to the complex of Calla_0763 [livF] + Calla_0764 [livG] + Calla_0765 [livM] + Calla_0766 [livH] + Calla_1185 [livK]/Calla_0767 [livK] (relation type not given)
  Melibiose/Raffinose/Isomaltotriose is linked to the complex of Calla_1463 [msmX] + Calla_1783 [msmG] + Calla_1784 [msmF] + Calla_1785 [msmE]/Calla_0357 [msmE] (relation type not given)
  Mannitol/D-Sorbitol is linked to Calla_1463 [msmX] (relation type not given)
  Sucrose/Maltose/alpha,alpha-Trehalose is linked to Calla_1463 [msmX] (relation type not given)
  Aldotetraouronic acid is linked to the complex of Calla_1262 [lplC] group (Calla_1262 [lplC], Calla_1842 [lplC], Calla_0088 [lplC], Calla_0355 [lplC], Calla_0271 [lplC]) + Calla_0089 [lplB] group (Calla_0089 [lplB], Calla_0270 [lplB], Calla_0354 [lplB], Calla_1263 [lplB], Calla_1843 [lplB]) + Calla_0269 [lplA] group (Calla_0269 [lplA], Calla_0090 [lplA], Calla_0356 [lplA], Calla_1264 [lplA], Calla_1841 [lplA], Calla_1266 [lplA]) (relation type not given)
  Oligopeptide is linked to the complex of Calla_1549 [oppD] + Calla_1550 [oppC] + Calla_1553 [oppB] + Calla_1546 [oppA] (relation type not given)
  alpha,alpha-Trehalose/Maltose is linked to the complex of Calla_0117 [thuG] + Calla_0115 [thuE] (relation type not given)
  Cellobiose is linked to Calla_1463 [msmX] (relation type not given)
  alpha-1,5-L-Arabinobiose/alpha-1,5-L-Arabinotriose/alpha-1,5-L-Arabinotetraose is linked to Calla_1463 [msmX] (relation type not given)
  Chitobiose is linked to Calla_1463 [msmX] (relation type not given)
  D-Glucose/D-Mannose is linked to Calla_1463 [msmX] (relation type not given)
  Zinc cation is linked to the complex of Calla_1971 [znuC] + Calla_1972 [znuB] + Calla_1970 [znuA] (relation type not given)
  D-Xylose is linked to Calla_0020 [xylF] (relation type not given)
  Cobalt ion is linked to the complex of Calla_1737 [cbiQ] + Calla_1739 [cbiM] + Calla_1736 [cbiO] + Calla_1738 [cbiN] (relation type not given)
  Nickel is linked to the complex of Calla_1737 [cbiQ] + Calla_1739 [cbiM] + Calla_1736 [cbiO] (relation type not given)
  Biotin is linked to Calla_2428 [bioY] (relation type not given)
  Biotin is linked to the complex of Calla_1099 [ecfT] + Calla_1101 [ecfA1] + Calla_2428 [bioY] + Calla_1100 [ecfA2] (relation type not given)

Genes:
  Calla_1289: extracellular solute-binding protein family 1 [K05772]
  Calla_1288: ABC-type transporter, integral membrane subunit [K05773]
  Calla_1287: ABC transporter related protein [K06857; EC 7.3.2.6]
  Calla_1188: molybdenum ABC transporter, periplasmic molybdate-binding protein [K02020]
  Calla_1187: ABC-type transporter, integral membrane subunit [K02018]
  Calla_1463: ABC transporter related protein [K10112; EC 7.5.2.-]
  Calla_2214: extracellular solute-binding protein family 1 [K15770]
  Calla_2218: ABC-type transporter, integral membrane subunit [K15771]
  Calla_2217: ABC-type transporter, integral membrane subunit [K15772]
  Calla_1785: extracellular solute-binding protein family 1 [K10117]
  Calla_0357: extracellular solute-binding protein family 1 [K10117]
  Calla_1784: ABC-type transporter, integral membrane subunit [K10118]
  Calla_1783: ABC-type transporter, integral membrane subunit [K10119]
  Calla_0269: extracellular solute-binding protein family 1 [K17318]
  Calla_0090: extracellular solute-binding protein family 1 [K17318]
  Calla_0356: extracellular solute-binding protein family 1 [K17318]
  Calla_1264: extracellular solute-binding protein family 1 [K17318]
  Calla_1841: extracellular solute-binding protein family 1 [K17318]
  Calla_1266: extracellular solute-binding protein family 1 [K17318]
  Calla_0089: ABC-type transporter, integral membrane subunit [K17319]
  Calla_0270: ABC-type transporter, integral membrane subunit [K17319]
  Calla_0354: ABC-type transporter, integral membrane subunit [K17319]
  Calla_1263: ABC-type transporter, integral membrane subunit [K17319]
  Calla_1843: ABC-type transporter, integral membrane subunit [K17319]
  Calla_1262: ABC-type transporter, integral membrane subunit [K17320]
  Calla_1842: ABC-type transporter, integral membrane subunit [K17320]
  Calla_0088: ABC-type transporter, integral membrane subunit [K17320]
  Calla_0355: ABC-type transporter, integral membrane subunit [K17320]
  Calla_0271: ABC-type transporter, integral membrane subunit [K17320]
  Calla_0115: extracellular solute-binding protein family 1 [K10236]
  Calla_0117: ABC-type transporter, integral membrane subunit [K10238]
  Calla_0020: monosaccharide-transporting atpase [K10543]
  Calla_0574: phosphate binding protein [K02040]
  Calla_2478: phosphate binding protein [K02040]
  Calla_0575: phosphate ABC transporter, inner membrane subunit PstC [K02037]
  Calla_0576: phosphate ABC transporter, inner membrane subunit PstA [K02038]
  Calla_0853: phosphate ABC transporter, ATPase subunit [K02036; EC 7.3.2.1]
  Calla_1185: Extracellular ligand-binding receptor [K01999]
  Calla_0767: Extracellular ligand-binding receptor [K01999]
  Calla_0766: ABC-type transporter, integral membrane subunit [K01997]
  Calla_0765: ABC-type transporter, integral membrane subunit [K01998]
  Calla_0764: ABC transporter related protein [K01995]
  Calla_0763: ABC transporter related protein [K01996]
  Calla_1546: ABC-type transporter, periplasmic subunit [K15580]
  Calla_1553: ABC-type transporter, integral membrane subunit [K15581]
  Calla_1550: ABC-type transporter, integral membrane subunit [K15582]
  Calla_1549: oligopeptide/dipeptide ABC transporter, ATPase subunit [K15583]
  Calla_1970: ABC-type metal ion transporter, periplasmic subunit [K09815]
  Calla_1972: ABC-type transporter, integral membrane subunit [K09816]
  Calla_1971: ABC transporter related protein [K09817; EC 7.2.2.20]
  Calla_1738: hypothetical protein [K02009]
  Calla_1739: cobalamin (vitamin B12) biosynthesis CbiM protein [K02007]
  Calla_1737: ABC-type transporter, integral membrane subunit [K02008]
  Calla_1736: ABC transporter related protein [K02006]
  Calla_2428: BioY protein [K03523]
  Calla_1099: ABC-type transporter, integral membrane subunit [K16785]
  Calla_1101: ABC transporter related protein [K16786; EC 7.-.-.-]
  Calla_1100: ABC transporter related protein [K16787; EC 7.-.-.-]
  Calla_0031: abc-type na+ efflux pump permease component-like protein [K09696]
  Calla_0032: ABC transporter related protein [K09697; EC 7.2.2.4]
  Calla_1460: protein of unknown function DUF214 [K09811]
  Calla_1461: cell division ATP-binding protein FtsE [K09812]
  Calla_0943: ABC transporter related protein [K18889]
  Calla_0944: ABC transporter related protein [K18890]
  Calla_2267: hypothetical protein [K18887]
  Calla_2266: ABC transporter related protein [K18888]
  Calla_0994: ABC-type bacteriocin transporter [K20344]
  Calla_2064: ABC-type bacteriocin transporter [K20344]
  Calla_0400: peptidase C39 bacteriocin processing [K20344]
